MapMan bin: Protein biosynthesis > ribosome biogenesis > small ribosomal subunit (SSU) > SSU processome > pre-40S ribosomal subunit nuclear assembly > UtpB module > assembly factor (UTP6)
Species: Sequoiadendron giganteum
Database: MapMan bin assignment (PLAZA 5.0)
Identifier: 17.1.3.2.1.3.6
Parent bin: Protein biosynthesis > ribosome biogenesis > small ribosomal subunit (SSU) > SSU processome > pre-40S ribosomal subunit nuclear assembly > UtpB module

Genes assigned to this bin (1):
- SEGI_35740
